XMP biosynthesis via de novo pathway in Coleophoma cylindrospora

Class: Purine metabolism. Proteins placed by automatic annotation (unreviewed entries).

Sub-pathway: XMP from IMP
Step 1 of 1: IMP dehydrogenase (EC 1.1.1.205). Genes: BP6252_03865 (A0A3D8S8Y2)
  IMP + NAD(+) + H2O = XMP + NADH + H(+) [RHEA:11708]
